Pathway: Pentose and glucuronate interconversions - Mangrovivirga cuniculi
KEGG pathway fpf00040
Organism: Mangrovivirga cuniculi (Prokaryotes > Bacteria > Bacteroidota > Mangrovivirga)
Derived from the reference map by orthology, which does not show that the pathway is active here.
Class: Metabolism > Carbohydrate metabolism

Galacturonate degradation, bacteria, galacturonate => pyruvate + glyceraldehyde-3P (module M00631, complete in this genome)
Step 1: D-Galacturonate <=> D-Tagaturonate (R01983, EC 5.3.1.12). Catalysed by glucuronate isomerase: DCC35_00190.
Step 2: D-Tagaturonate => D-Altronate. D-Altronate + NAD+ <=> D-Tagaturonate + NADH + H+ (R02555, EC 1.1.1.58). Catalysed by tagaturonate reductase: DCC35_00170.
Step 3: D-Altronate => 2-Dehydro-3-deoxy-D-gluconate. D-Altronate <=> 2-Dehydro-3-deoxy-D-gluconate + H2O (R01540, EC 4.2.1.7). Catalysed by altronate hydrolase: DCC35_00165.
Step 4: 2-Dehydro-3-deoxy-D-gluconate <=> 2-Dehydro-3-deoxy-6-phospho-D-gluconate. ATP + 2-Dehydro-3-deoxy-D-gluconate <=> ADP + 2-Dehydro-3-deoxy-6-phospho-D-gluconate (R01541, EC 2.7.1.45). Catalysed by 2-dehydro-3-deoxygluconokinase: DCC35_00200, DCC35_17625.
Step 5: 2-Dehydro-3-deoxy-6-phospho-D-gluconate <=> Pyruvate + D-Glyceraldehyde 3-phosphate. 2-Dehydro-3-deoxy-6-phospho-D-gluconate <=> D-Glyceraldehyde 3-phosphate + Pyruvate (R05605, EC 4.1.2.14). Catalysed by 2-dehydro-3-deoxyphosphogluconate aldolase / (4S)-4-hydroxy-2-oxoglutarate aldolase: DCC35_00195, DCC35_17630.

Further reactions
  UDP-glucose <=> UDP-glucuronate. UDP-glucose + H2O + 2 NAD+ <=> UDP-glucuronate + 2 NADH + 2 H+ (R00286, EC 1.1.1.22). Catalysed by UDPglucose 6-dehydrogenase: DCC35_00855.
  D-Glucuronate <=> L-Gulonate. L-Gulonate + NADP+ <=> D-Glucuronate + NADPH + H+ (R01481, EC 1.1.1.2). Catalysed by alcohol dehydrogenase (NADP+): DCC35_11485.
  Pectin => Pectate. Pectin + n H2O <=> n Methanol + Pectate (R02362, EC 3.1.1.11). Catalysed by pectinesterase: DCC35_00235, DCC35_00260.
  D-Glucuronate <=> D-Fructuronate (R01482, EC 5.3.1.12). Catalysed by glucuronate isomerase: DCC35_00190.
  5-Dehydro-4-deoxy-D-glucuronate <=> (4S)-4,6-Dihydroxy-2,5-dioxohexanoate (R04383, EC 5.3.1.17). Catalysed by 4-deoxy-L-threo-5-hexosulose-uronate ketol-isomerase: DCC35_00275.
  4-Deoxy-L-threo-hex-4-enopyranuronate <=> 5-Dehydro-4-deoxy-D-glucuronate (R13196, EC 4.2.99.25). Catalysed by unsaturated pyranuronate lyase: DCC35_17605.
  D-Ribulose 5-phosphate <=> D-Xylulose 5-phosphate (R01529, EC 5.1.3.1). Catalysed by ribulose-phosphate 3-epimerase: DCC35_11115.

Modules complete in this genome
  Galacturonate degradation, bacteria, galacturonate => pyruvate + glyceraldehyde-3P (M00631)
